Protein lipoylation via endogenous pathway in Dothistroma septosporum NZE10

Class: Protein modification. Proteins placed by automatic annotation (unreviewed entries).

Sub-pathway: protein N(6)-(lipoyl)lysine from octanoyl-[acyl-carrier-protein]
Step 1 of 2: lipoyl(octanoyl) transferase (EC 2.3.1.181). Genes: DOTSEDRAFT_180972 (M2XHM4)
  octanoyl-[ACP] + L-lysyl-[protein] = N(6)-octanoyl-L-lysyl-[protein] + holo-[ACP] + H(+) [RHEA:17665]
Step 2 of 2: lipoyl synthase (EC 2.8.1.8). Genes: DOTSEDRAFT_75404 (M2YI81)
  [[Fe-S] cluster scaffold protein carrying a second [4Fe-4S](2+) cluster] + N(6)-octanoyl-L-lysyl-[protein] + 2 oxidized [2Fe-2S]-[ferredoxin] + 2 S-adenosyl-L-methionine + 4 H(+) = [[Fe-S] cluster scaffold protein] + N(6)-[(R)-dihydrolipoyl]-L-lysyl-[protein] + 4 Fe(3+) + 2 hydrogen sulfide + 2 5'-deoxyadenosine + 2 L-methionine + 2 reduced [2Fe-2S]-[ferredoxin] [RHEA:16585]
